Organism: Elaeis guineensis
Source: MapMan bin assignment (PLAZA 5.0)

Genes assigned to this bin (6):
p5.00_sc00041_p0017, p5.00_sc00041_p0018, p5.00_sc00047_p0009, p5.00_sc00550_p0003, p5.00_sc00822_p0002, p5.00_sc01277_p0001

MapMan bin: Lipid metabolism > phytosterol biosynthesis > phytosterol C4-demethylation complex > sterone ketoreductase component SKR
Identifier: 5.5.2.4
Parent bin: Lipid metabolism > phytosterol biosynthesis > phytosterol C4-demethylation complex
